Oxalate degradation in Streptomyces luteogriseus

Class: Metabolic intermediate degradation. Proteins placed by automatic annotation (unreviewed entries).

Sub-pathway: CO(2) and formate from oxalate
Step 1 of 2: formyl-CoA transferase (EC 2.8.3.16). Genes: frc (BJ965_001194, A0A7W7DL53)
  formyl-CoA + oxalate = oxalyl-CoA + formate [RHEA:16545]
